# LOC103334394 targets

Organism: Prunus mume
Source: PlantRegMap
Method: promoter motif matches that lie in conserved elements or pass the FunTFBS conservation filter

Targets with a functional binding site (FunTFBS) (31):
LOC103318653, LOC103318857, LOC103319325, LOC103319472, LOC103319733, LOC103319842, LOC103321655, LOC103322456, LOC103324063, LOC103324108, LOC103324464, LOC103328540, LOC103328599, LOC103329608, LOC103329706, LOC103331352, LOC103331458, LOC103331632, LOC103332290, LOC103333207, LOC103333319, LOC103334208, LOC103336742, LOC103337377, LOC103338698,
LOC103338786, LOC103340791, LOC103341949, LOC103342524, LOC103344487, LOC103344490

Targets with a motif in a conserved element (175):
LOC103338032 LOC103335629 LOC103329291 LOC103337229 LOC103325743 LOC103334451 LOC103332455 LOC103320863 LOC103328429 LOC103341183 LOC103323937 LOC103327368 LOC103338458 LOC103329980 LOC103338228 LOC103323444 LOC103342262 LOC103323917 LOC103331469 LOC103341672 LOC103321242 LOC103333884 LOC103327910 LOC103340345 LOC107881354
LOC103325884 LOC103341912 LOC103336067 LOC103334855 ndhB LOC103324705 LOC103332610 LOC103319242 LOC103328054 LOC103328313 LOC103331221 LOC103332779 LOC103320112 LOC103326015 LOC103320341 LOC103333210 LOC103334449 LOC103337490 LOC103336901 LOC103329790 LOC103325745 LOC107881005 LOC103327125 LOC103327618 LOC103340059
LOC103337459 LOC103341822 LOC103326793 LOC103339657 LOC103333680 LOC103334716 LOC103332148 LOC103340820 LOC103337450 LOC103324893 LOC103325372 LOC103340327 LOC107880991 LOC103323505 LOC103333837 LOC103340643 trnR-ACG LOC103321788 LOC103320820 LOC103321104 LOC103339575 LOC103338311 LOC103339366 LOC103325282 LOC103323961
LOC103343538 LOC103331618 LOC103339192 LOC103337972 LOC103321102 LOC103338815 LOC103332692 LOC103330157 LOC103339193 LOC103334887 trnA-UGC LOC103325817 LOC103339960 LOC103321058 LOC103323066 LOC103334357 LOC103341727 LOC103339356 LOC107881446 LOC103324843 LOC103325356 LOC103338540 LOC103341327 LOC103341592 LOC103333341
LOC103319375 LOC103333240 LOC103344664 LOC103334380 LOC103323629 LOC103343016 LOC103335537 LOC103319184 trnS-GCU LOC103335364 LOC103327194 LOC103326936 LOC103340921 LOC103328873 LOC103328318 LOC103323236 LOC103343705 LOC103337651 LOC103328310 LOC103322123 LOC107880412 LOC103333147 LOC103321660 LOC103339414 LOC103331661
LOC103333196 LOC103327265 LOC103320176 LOC103334432 LOC103324971 LOC103338763 LOC103340106 LOC103332613 LOC103342202 LOC103333173 LOC103323996 LOC103335830 LOC103341378 LOC103320368 LOC103333343 LOC103335409 LOC103332734 LOC103340056 LOC103318755 LOC103321780 LOC103343113 LOC103335167 LOC103335639 LOC103325908 LOC103331978
LOC103337841 LOC103340805 LOC103343088 LOC103330338 LOC103338291 LOC103330337 LOC103333952 LOC103330152 trnG-GCC LOC103326189 LOC103340108 LOC103339350 LOC103330413 LOC103334509 LOC103343817 LOC103325712 LOC103342792 LOC103335772 LOC103329774 LOC103325119 LOC103336462 LOC103340492 LOC103331073 LOC103344654 LOC103324143
